Other types of O-glycan biosynthesis - Corynebacterium aquatimens
KEGG pathway caqm00514
Organism: Corynebacterium aquatimens (Prokaryotes > Bacteria > Actinomycetota > Corynebacterium)
Derived from the reference map by orthology, which does not show that the pathway is active here.
Class: Metabolism > Glycan biosynthesis and metabolism

## Reactions
- Dolichyl phosphate D-mannose + [Protein]-L-serine <=> Dolichyl phosphate + G13027 (R07620, EC 2.4.1.109). Catalysed by dolichyl-phosphate-mannose-protein mannosyltransferase: pmt (CAQUA_08030).
